# Valine, leucine and isoleucine biosynthesis - Notothenia coriiceps (black rockcod)
KEGG pathway ncc00290
Organism: Notothenia coriiceps (black rockcod) (Eukaryotes > Animals > Fishes > other Teleostei)
Projected from a reference pathway through KEGG orthologs, so not all of it need apply to this organism.
Class: Metabolism > Amino acid metabolism

Reactions:
* 3-Methyl-2-oxobutanoic acid => L-Valine. L-Valine + 2-Oxoglutarate <=> 3-Methyl-2-oxobutanoic acid + L-Glutamate (R01214, EC 2.6.1.42). Catalysed by branched-chain amino acid aminotransferase: bcat2 (104954395).
* (S)-3-Methyl-2-oxopentanoic acid => L-Isoleucine. L-Isoleucine + 2-Oxoglutarate <=> (S)-3-Methyl-2-oxopentanoic acid + L-Glutamate (R02199, EC 2.6.1.42). Catalysed by branched-chain amino acid aminotransferase: bcat2.
* L-Threonine => 2-Oxobutanoate. L-Threonine <=> 2-Oxobutanoate + Ammonia (R00996, EC 4.3.1.19). Catalysed by threonine dehydratase: 104954364; L-serine/L-threonine ammonia-lyase: sdsl (104955561), sds (104961746).
* L-Leucine <=> 4-Methyl-2-oxopentanoate. L-Leucine + 2-Oxoglutarate <=> 4-Methyl-2-oxopentanoate + L-Glutamate (R01090, EC 2.6.1.42). Catalysed by branched-chain amino acid aminotransferase: bcat2.

Compounds on the reference map, across all species:
Pyruvate; Acetyl-CoA; 2-Oxobutanoate; L-Leucine; 3-Methyl-2-oxobutanoic acid; L-Valine; L-Threonine; 4-Methyl-2-oxopentanoate; L-Isoleucine; (S)-3-Methyl-2-oxopentanoic acid; 2-Methylmaleate; alpha-Isopropylmalate; (R)-2-Methylmalate; 2-Isopropylmaleate; 3-Hydroxy-3-methyl-2-oxobutanoic acid; (2S)-2-Isopropyl-3-oxosuccinate; (R)-2,3-Dihydroxy-3-methylbutanoate; (2R,3S)-3-Isopropylmalate; (S)-2-Aceto-2-hydroxybutanoate; (R)-2,3-Dihydroxy-3-methylpentanoate; (S)-2-Acetolactate; D-erythro-3-Methylmalate; (R)-3-Hydroxy-3-methyl-2-oxopentanoate

Related pathways:
* Glycine, serine and threonine metabolism; Valine, leucine and isoleucine degradation; Pyruvate metabolism
